DTTP biosynthesis in Lynx pardinus

Class: Pyrimidine metabolism. Proteins placed by automatic annotation (unreviewed entries).

Other members. Genes: LYPA_23C019188 (A0A485N7R6)
